MapMan bin: Lipid metabolism > glycerolipid metabolism > glycerolipid degradation > phospholipase activities
Species: Solanum tuberosum
Database: MapMan bin assignment (Mercator4 v7, UniTato)
Identifier: 5.2.11.2
Parent bin: Lipid metabolism > glycerolipid metabolism > glycerolipid degradation
Child terms with annotated genes: Lipid metabolism > glycerolipid metabolism > glycerolipid degradation > phospholipase activities > phospholipase A1 activities (41); Lipid metabolism > glycerolipid metabolism > glycerolipid degradation > phospholipase activities > phospholipase A2 activities (35); Lipid metabolism > glycerolipid metabolism > glycerolipid degradation > phospholipase activities > phospholipase C activities (3); Lipid metabolism > glycerolipid metabolism > glycerolipid degradation > phospholipase activities > phospholipase D activities (16)

Lipid metabolism > glycerolipid metabolism > glycerolipid degradation > phospholipase activities > phospholipase A1 activities (41):
- Soltu.DM.01G003910
- Soltu.DM.01G003920
- Soltu.DM.01G024690
- Soltu.DM.01G030870
- Soltu.DM.01G034820
- Soltu.DM.02G002060
- Soltu.DM.02G016240
- Soltu.DM.02G016250
- Soltu.DM.02G016270
- Soltu.DM.02G016290
- Soltu.DM.02G016300
- Soltu.DM.02G016370
- Soltu.DM.02G016380
- Soltu.DM.02G016390
- Soltu.DM.02G016410
- Soltu.DM.02G016420
- Soltu.DM.02G016430
- Soltu.DM.02G016440
- Soltu.DM.02G016720
- Soltu.DM.02G016750
- Soltu.DM.02G016770
- Soltu.DM.02G016780
- Soltu.DM.05G024130
- Soltu.DM.05G024140
- Soltu.DM.05G024150
- Soltu.DM.06G018170
- Soltu.DM.07G020960
- Soltu.DM.08G000980
- Soltu.DM.08G008540
- Soltu.DM.08G008580
- Soltu.DM.08G008620
- Soltu.DM.08G024050
- Soltu.DM.09G020630
- Soltu.DM.09G031680
- Soltu.DM.10G007870
- Soltu.DM.11G019630
- Soltu.DM.12G002270
- Soltu.DM.12G012170
- Soltu.DM.12G028500
- Sotub01g018890
- Sotub12g018310

Lipid metabolism > glycerolipid metabolism > glycerolipid degradation > phospholipase activities > phospholipase A2 activities (35):
PGSC0003DMG400008750, Soltu.DM.02G008230, Soltu.DM.02G008240, Soltu.DM.02G019940, Soltu.DM.02G029070, Soltu.DM.02G029080, Soltu.DM.02G029230, Soltu.DM.03G006070, Soltu.DM.04G034060, Soltu.DM.04G034080, Soltu.DM.04G034090, Soltu.DM.04G034100, Soltu.DM.04G034110, Soltu.DM.04G034120, Soltu.DM.04G034140, Soltu.DM.04G034150, Soltu.DM.04G034160, Soltu.DM.04G034170, Soltu.DM.05G026730, Soltu.DM.06G034700, Soltu.DM.07G005750, Soltu.DM.07G009700, Soltu.DM.08G001490, Soltu.DM.08G001520, Soltu.DM.08G001530,
Soltu.DM.08G001540, Soltu.DM.08G001550, Soltu.DM.08G001570, Soltu.DM.08G001580, Soltu.DM.08G001620, Soltu.DM.08G001640, Soltu.DM.09G019820, Soltu.DM.10G026700, Soltu.DM.10G029560, Soltu.DM.S001720

Lipid metabolism > glycerolipid metabolism > glycerolipid degradation > phospholipase activities > phospholipase C activities (3):
- Soltu.DM.01G005590
- Soltu.DM.03G024130
- Soltu.DM.09G011570

Lipid metabolism > glycerolipid metabolism > glycerolipid degradation > phospholipase activities > phospholipase D activities (16):
Soltu.DM.01G032650, Soltu.DM.01G042810, Soltu.DM.10G012190, Soltu.DM.12G028870, Soltu.DM.08G015290, Soltu.DM.04G037130, Soltu.DM.06G023780, Soltu.DM.02G023290, Soltu.DM.01G039740, Soltu.DM.03G030690, Soltu.DM.10G006880, Soltu.DM.03G036240, Soltu.DM.08G015300, Soltu.DM.08G026790, Soltu.DM.02G005480, Soltu.DM.01G020480
